One subsystem of Chlorella Ohadii GEM (fayazsoleymani/c_ohadii_GEM), a genome-scale metabolic model of Chlorella ohadii: 4 reactions and 4 genes.
The model file names no subsystems; reactions are grouped by the subsystem or pathway that their identifiers have in BiGG, VMH, KEGG or MetaCyc, so a group may be only a fragment of its pathway.

reaction | equation | compartment | EC | gene rule | PMID
chorismate mutase | chorismate -> prephenate | chloroplast | - | KAI7844967.1 or KAI7844968.1 | -
arogenate dehydratase | H+ [chloroplast] + L-arogenate [chloroplast] -> pmet_CARBOXYCYCLOHEXADIENYL-DEHYDRATASE-RXN [0] | several | 4.2.1.91 | KAI7844967.1 or KAI7844968.1 | -
chorismate mutase_cytoplasm | chorismate -> prephenate | cytoplasm | - | KAI7839998.1 | -
prephenate aminotransferase | L-glutamate + prephenate -> 2-oxoglutarate + L-arogenate | cytoplasm | 2.6.1.79 | KAI7836238.1 | -

Genes: KAI7844967.1, KAI7844968.1, KAI7839998.1, KAI7836238.1

Subsystem: L-phenylalanine biosynthesis II